AGORA2 Succiniclasticum ruminis DSM 11005: Tryptophan metabolism
Organism: Succiniclasticum ruminis DSM 11005
7 reactions and 6 genes.

reaction | equation | compartment | EC | gene rule | PMID
Acetyl Coenzyme A C-Acetyltransferase | 2 Acetyl-CoA <=> Acetoacetyl-CoA + Coenzyme A | cytosol | 2.3.1.9 | BLQ46_RS00225 or BLQ46_RS00225 | -
anthranilate phosphoribosyltransferase | anthranilate + 5-Phospho-alpha-D-ribose 1-diphosphate => Diphosphate + N-(5-Phospho-D-ribosyl)anthranilate | cytosol | 2.4.2.18 | BLQ46_RS07225 | -
phosphoribosylanthranilate isomerase | N-(5-Phospho-D-ribosyl)anthranilate <=> 1-(2-Carboxyphenylamino)-1-deoxy-D-ribulose 5-phosphate | cytosol | 5.3.1.24 | BLQ46_RS07235 | -
indole-3-glycerol-phosphate synthase | 1-(2-Carboxyphenylamino)-1-deoxy-D-ribulose 5-phosphate + proton => C-(3-Indolyl)-glycerol 3-phosphate + Carbon dioxide + Water | cytosol | 4.1.1.48 | BLQ46_RS07230 | -
tryptophan synthase (indoleglycerol phosphate) | C-(3-Indolyl)-glycerol 3-phosphate + L-serine => Glyceraldehyde 3-phosphate + Water + L-tryptophan | cytosol | 4.2.1.20 | BLQ46_RS07245 and BLQ46_RS07240 | -
(1S,2R)-1-C-(indol-3-yl)glycerol 3-phosphate | C-(3-Indolyl)-glycerol 3-phosphate <=> Glyceraldehyde 3-phosphate + Indole | cytosol | 4.2.1.20 | BLQ46_RS07240 and BLQ46_RS07245 | -
tryptophan synthase (indole) | Indole + L-serine => Water + L-tryptophan | cytosol | 4.2.1.122, 4.2.1.20 | BLQ46_RS07240 and BLQ46_RS07245 | -

Genes: BLQ46_RS00225, BLQ46_RS07225, BLQ46_RS07230, BLQ46_RS07235, BLQ46_RS07245, BLQ46_RS07240